A KEGG organism pathway
Organism: Geobacillus lituanicus (Prokaryotes > Bacteria > Bacilli > Geobacillus)
Genes are placed on KEGG's reference pathway by orthology. The organism may not use every step.

Reactions:
  L-Aspartate => 4-Phospho-L-aspartate. ATP + L-Aspartate <=> ADP + 4-Phospho-L-aspartate (R00480, EC 2.7.2.4). Catalysed by aspartate kinase: GLN3_08680, GLN3_16655.
  Sulfate => Adenylyl sulfate. ATP + Sulfate <=> Diphosphate + Adenylyl sulfate (R00529, EC 2.7.7.4). Catalysed by sulfate adenylyltransferase: GLN3_12530.
  Pyruvate + L-Aspartate 4-semialdehyde => (2S,4S)-4-Hydroxy-2,3,4,5-tetrahydrodipicolinate. L-Aspartate 4-semialdehyde + Pyruvate <=> (2S,4S)-4-Hydroxy-2,3,4,5-tetrahydrodipicolinate + H2O (R10147, EC 4.3.3.7). Catalysed by 4-hydroxy-tetrahydrodipicolinate synthase: GLN3_16660.
  (2S,4S)-4-Hydroxy-2,3,4,5-tetrahydrodipicolinate => 2,3,4,5-Tetrahydrodipicolinate. 2,3,4,5-Tetrahydrodipicolinate + NAD+ + H2O <=> (2S,4S)-4-Hydroxy-2,3,4,5-tetrahydrodipicolinate + NADH + H+ (R04198, EC 1.17.1.8). Catalysed by 4-hydroxy-tetrahydrodipicolinate reductase: GLN3_03845.
  (2S,4S)-4-Hydroxy-2,3,4,5-tetrahydrodipicolinate => 2,3,4,5-Tetrahydrodipicolinate. 2,3,4,5-Tetrahydrodipicolinate + NADP+ + H2O <=> (2S,4S)-4-Hydroxy-2,3,4,5-tetrahydrodipicolinate + NADPH + H+ (R04199, EC 1.17.1.8). Catalysed by 4-hydroxy-tetrahydrodipicolinate reductase: GLN3_03845.

Other genes on the map:
  GLN3_16650: aspartate-semialdehyde dehydrogenase [K00133; EC 1.2.1.11]

The pathway described above: Monobactam biosynthesis - Geobacillus lituanicus
KEGG pathway gli00261
Class: Metabolism > Biosynthesis of other secondary metabolites

Monobactams are beta-lactam antibiotics containing a monocyclic beta-lactam nucleus, which is structurally different from penicillin and cephalosporin core structures with another fused ring. This diagram shows biosynthesis of nocardicin A, a naturally occurring monobactam, via the pentapeptide formed by condensation of L-4-hydroxyphenylglycine (L-pHPG), L-arginine and L-serine. Other naturally occurring monobactams are also shown but the biosynthetic pathway is not yet fully characterized. Sulfazecin and other 3-aminomonobactamic acid derivatives are derived from serine or threonine, and tabtoxinine-beta-lactam is a phytotoxin. Aztreonam, a synthetic monobactam originally isolated as SQ 26,180 from Chromobacterium violaceum, is the first clinically used monobactam.
